Thiamine biosynthesis in Marinilongibacter aquaticus YYF0007

Genome GCF_020149935.1 (Bacteroidota); 3 of 11 orthologous groups present.

- ThiE, Thiamine monophosphate synthase (COG0352; EC 2.5.1.3): LAG90_RS07955 (WP_261451852.1, 210 aa)
- ThiL, Thiamine monophosphate kinase (COG0611; EC 2.7.4.16): LAG90_RS18690 (WP_261449895.1, 339 aa)
- ThiN, Thiamine pyrophosphokinase (COG1564; EC 2.7.6.2): LAG90_RS13690 (WP_261448192.1, 224 aa)
Not found in this genome: ThiC (COG0422), ThiD (COG0351), ThiS (COG2104), ThiI (COG0301), ThiG (COG2022), ThiH (COG1060), ThiM (COG2145), ThiR (COG1992)
